Protein biosynthesis > ribosome biogenesis > small ribosomal subunit (SSU) > SSU proteome > component uS7
Glycine max, MapMan bin assignment (MapMan store resource 533)

Identifier: 17.1.3.1.8
Parent bin: Protein biosynthesis > ribosome biogenesis > small ribosomal subunit (SSU) > SSU proteome

Genes assigned to this bin (4):
LOC100305898, LOC100499758, LOC100803239, LOC100815850
